Organism: Kuraishia capsulata CBS 1993. Proteins placed by automatic annotation (unreviewed entries).

Other members. Genes: KUCA_T00003344001 (W6MLJ9)

Pathway: L-phenylalanine degradation (amino-acid degradation) in Kuraishia capsulata CBS 1993.
